Pathway: ABC transporters - Flavobacterium oryzagri
KEGG pathway flk02010
Organism: Flavobacterium oryzagri (Prokaryotes > Bacteria > Bacteroidota > Flavobacterium)
Projected from a reference pathway through KEGG orthologs, so not all of it need apply to this organism.
Only part of this genome's gene assignments is listed here.
Class: Environmental Information Processing > Membrane transport

Interactions and regulation (reference wiring, genes placed by orthology)
  Lipopolysaccharide is linked to lptB (relation type not given).
  D-Methionine is linked to metN (relation type not given).

Genes
  metN (SCB73_16190): D-methionine transport system ATP-binding protein [K02071]
  lptB (SCB73_03630): lipopolysaccharide export system ATP-binding protein [K06861; EC 7.5.2.5]
